Regulation of leaf development

Organism: Helianthus annuus
Source: Plant Reactome R-HAN-9627657; GO: leaf development (GO:0048366)

Inferred computationally, by protein orthology, from the curated rice pathway; names of forms and residue numbers follow that pathway's proteins.

Parent pathway: Vegetative structure development
Sub-pathways:
- Trans-zeatin biosynthesis

Members (sub-pathways included) (1): LOC110895451